Pathway: Mismatch repair - Prevotella melaninogenica
KEGG pathway pmz03430
Organism: Prevotella melaninogenica (Prokaryotes > Bacteria > Bacteroidota > Prevotella)
Genes are placed on KEGG's reference pathway by orthology. The organism may not use every step.
Class: Genetic Information Processing > Replication and repair

[Genes]
mutS (HMPREF0659_A5014): DNA mismatch repair protein MutS [K03555]
HMPREF0659_A6803: MutS2 family protein [K07456]
mutL (HMPREF0659_A6170): DNA mismatch repair domain protein [K03572]
HMPREF0659_A6530: UvrD/REP helicase [K03657; EC 5.6.2.4]
HMPREF0659_A6764: UvrD/REP helicase [K03657; EC 5.6.2.4]
xseA (HMPREF0659_A5831): exodeoxyribonuclease VII, large subunit [K03601; EC 3.1.11.6]
HMPREF0659_A5830: hypothetical protein [K03602; EC 3.1.11.6]
recJ (HMPREF0659_A5960): single-stranded-DNA-specific exonuclease RecJ [K07462; EC 3.1.-.-]
HMPREF0659_A5604: single-strand binding family protein [K03111]
HMPREF0659_A5447: DNA polymerase III, alpha subunit [K02337; EC 2.7.7.7]
dnaN (HMPREF0659_A5673): DNA polymerase III, beta subunit [K02338; EC 2.7.7.7]
dnaX (HMPREF0659_A5995): DNA polymerase III, subunit gamma and tau [K02343; EC 2.7.7.7]
holA (HMPREF0659_A5975): DNA polymerase III, delta subunit [K02340; EC 2.7.7.7]
HMPREF0659_A5422: hypothetical protein [K02341; EC 2.7.7.7]
HMPREF0659_A5674: exonuclease [K02342; EC 2.7.7.7]
HMPREF0659_A6528: exonuclease [K02342; EC 2.7.7.7]
ligA (HMPREF0659_A5539): NAD-dependent DNA ligase OB-fold domain protein [K01972; EC 6.5.1.2]
